A KEGG organism pathway
Organism: Candidatus Riesia pediculischaeffi (Prokaryotes > Bacteria > Enterobacteria > Riesia)
The steps and any description are KEGG's general ones. This genome's genes are matched to them by orthology.
Only part of this genome's gene assignments is listed here.

Reactions:
* L-Serine => Phosphatidylserine. CDP-diacylglycerol + L-Serine <=> CMP + Phosphatidylserine (R01800, EC 2.7.8.8). Catalysed by CDP-diacylglycerol---serine O-phosphatidyltransferase: AOQ87_00875.
* 2-Phospho-D-glycerate <=> 3-Phospho-D-glycerate (R01518, EC 5.4.2.11). Catalysed by 2,3-bisphosphoglycerate-dependent phosphoglycerate mutase: gpmA (AOQ87_01595).

This pathway is Glycine, serine and threonine metabolism - Candidatus Riesia pediculischaeffi.
KEGG pathway rped00260
Class: Metabolism > Amino acid metabolism

Serine is derived from 3-phospho-D-glycerate, an intermediate of glycolysis, and glycine is derived from serine. Threonine is an essential amino acid, which animals cannot synthesize. In bacteria and plants, threonine is derived from aspartate.
